UMP biosynthesis via salvage pathway in Hyaloperonospora arabidopsidis Emoy2

Class: Pyrimidine metabolism. Proteins placed by automatic annotation (unreviewed entries).

Sub-pathway: UMP from uridine
Step 1 of 1: uridine/cytidine kinase (EC 2.7.1.48). Genes: HpaG810365 (M4BV25)
  uridine + ATP = UMP + ADP + H(+) [RHEA:16825]
  cytidine + ATP = CMP + ADP + H(+) [RHEA:24674]
